# Nutrient uptake > transition metal homeostasis > transport > metal chelator nicotianamine transporter (TCR)

Organism: Glycine max
Source: MapMan bin assignment (MapMan store resource 533)

Genes assigned to this bin (7):
glyma.10g203600 LOC100799551 glyma.20g186900 LOC100805770 LOC100789302 LOC100803054 LOC100789917

Identifier: 25.4.4.2
Parent bin: Nutrient uptake > transition metal homeostasis > transport
